Butanoate metabolism - Clostridium diolis
KEGG pathway cdy00650
Organism: Clostridium diolis (Prokaryotes > Bacteria > Clostridia > Clostridium)
Derived from the reference map by orthology, which does not show that the pathway is active here.
Class: Metabolism > Carbohydrate metabolism

Reactions:
Acetyl-CoA <=> Acetoacetyl-CoA. 2 Acetyl-CoA <=> CoA + Acetoacetyl-CoA (R00238, EC 2.3.1.9). Catalysed by acetyl-CoA C-acetyltransferase: F3K33_02355, F3K33_18480.
Acetoacetate => Acetone. Acetoacetate <=> Acetone + CO2 (R01366, EC 4.1.1.4). Catalysed by acetoacetate decarboxylase: F3K33_19600.
4-Aminobutanoate <=> Succinate semialdehyde. 4-Aminobutanoate + 2-Oxoglutarate <=> Succinate semialdehyde + L-Glutamate (R01648, EC 2.6.1.19). Catalysed by 4-aminobutyrate aminotransferase / (S)-3-amino-2-methylpropionate transaminase / 5-aminovalerate transaminase: gabT (F3K33_22230).
Acetoacetyl-CoA <=> Acetoacetate. Acetoacetyl-CoA + Acetate <=> Acetoacetate + Acetyl-CoA (R01359, EC 2.8.3.8). Catalysed by acetate CoA/acetoacetate CoA-transferase alpha subunit: F3K33_13405, F3K33_19590; acetate CoA/acetoacetate CoA-transferase beta subunit: F3K33_13400, F3K33_19595.
Acetone <=> Propan-2-ol. Acetone + NADPH + H+ <=> Propan-2-ol + NADP+ (R01550, EC 1.1.1.80). Catalysed by isopropanol dehydrogenase (NADP+): F3K33_14815.
Pyruvate => Acetyl-CoA. Acetyl-CoA + Formate <=> CoA + Pyruvate (R00212, EC 2.3.1.54). Catalysed by formate C-acetyltransferase: pflB (F3K33_05295), pflB (F3K33_05305).
Pyruvate => (S)-2-Acetolactate. (S)-2-Acetolactate + CO2 <=> 2 Pyruvate (R00226, EC 2.2.1.6). Catalysed by acetolactate synthase I/II/III large subunit: ilvB (F3K33_01250), F3K33_13225, ilvB (F3K33_13385), F3K33_13790, F3K33_14535; acetolactate synthase I/III small subunit: ilvN (F3K33_01225), ilvN (F3K33_13390).
(R)-Acetoin <=> (R,R)-Butane-2,3-diol. (R,R)-Butane-2,3-diol + NAD+ <=> (R)-Acetoin + NADH + H+ (R02946, EC 1.1.1.4). Catalysed by (R,R)-butanediol dehydrogenase / meso-butanediol dehydrogenase / diacetyl reductase: F3K33_07610.
Diacetyl => (R)-Acetoin. (R)-Acetoin + NAD+ <=> Diacetyl + NADH + H+ (R02855, EC 1.1.1.303). Catalysed by (R,R)-butanediol dehydrogenase / meso-butanediol dehydrogenase / diacetyl reductase: F3K33_07610.
Pyruvate => Acetyl-CoA. 2 Reduced ferredoxin + Acetyl-CoA + CO2 + 2 H+ <=> 2 Oxidized ferredoxin + Pyruvate + CoA (R01196, EC 1.2.7.1, 1.2.7.11). Catalysed by 2-oxoglutarate/2-oxoacid ferredoxin oxidoreductase subunit alpha: F3K33_18545, F3K33_20685; 2-oxoglutarate/2-oxoacid ferredoxin oxidoreductase subunit beta: F3K33_18550, F3K33_20680; pyruvate-ferredoxin/flavodoxin oxidoreductase: nifJ (F3K33_07550), nifJ (F3K33_09190), nifJ (F3K33_22085).
Butanal => Butanoyl-CoA. Butanal + CoA + NAD+ <=> Butanoyl-CoA + NADH + H+ (R01172, EC 1.2.1.10). Catalysed by acetaldehyde dehydrogenase / alcohol dehydrogenase: adhE (F3K33_01540).
Butanoyl-CoA <=> Butanoylphosphate. Butanoyl-CoA + Orthophosphate <=> CoA + Butanoylphosphate (R01174, EC 2.3.1.19). Catalysed by phosphate butyryltransferase: ptb (F3K33_01180).
Butanoyl-CoA => Crotonoyl-CoA. Butanoyl-CoA + FAD <=> FADH2 + Crotonoyl-CoA (R01175, EC 1.3.8.1). Catalysed by butyryl-CoA dehydrogenase: F3K33_01625, F3K33_10110.
Crotonoyl-CoA => Butanoyl-CoA. Butanoyl-CoA + NAD+ <=> Crotonoyl-CoA + NADH + H+ (R01171, EC 1.3.1.44). Catalysed by enoyl-[acyl-carrier protein] reductase / trans-2-enoyl-CoA reductase (NAD+): F3K33_10410.
Butanoyl-CoA <=> Butanoic acid. Butanoyl-CoA + Acetate <=> Butanoic acid + Acetyl-CoA (R01179, EC 2.8.3.8). Catalysed by acetate CoA/acetoacetate CoA-transferase alpha subunit: F3K33_13405, F3K33_19590; acetate CoA/acetoacetate CoA-transferase beta subunit: F3K33_13400, F3K33_19595.
Butanoic acid <=> Butanoylphosphate. ATP + Butanoic acid <=> ADP + Butanoylphosphate (R01688, EC 2.7.2.7). Catalysed by butyrate kinase: buk (F3K33_01185), buk (F3K33_20500), buk (F3K33_23485).
Crotonoyl-CoA <=> (S)-3-Hydroxybutanoyl-CoA. (S)-3-Hydroxybutanoyl-CoA <=> Crotonoyl-CoA + H2O (R03026, EC 4.2.1.150). Catalysed by short-chain-enoyl-CoA hydratase: F3K33_01620, F3K33_10105.
(S)-3-Hydroxybutanoyl-CoA <=> Acetoacetyl-CoA. (S)-3-Hydroxybutanoyl-CoA + NADP+ <=> Acetoacetyl-CoA + NADPH + H+ (R01976, EC 1.1.1.157). Catalysed by 3-hydroxybutyryl-CoA dehydrogenase: F3K33_01640.
(R)-3-Hydroxybutanoyl-CoA <=> Crotonoyl-CoA. (R)-3-Hydroxybutanoyl-CoA <=> Crotonoyl-CoA + H2O (R03027, EC 4.2.1.55). Catalysed by 3-hydroxybutyryl-CoA dehydratase: F3K33_10125, F3K33_17010.
4-Hydroxybutanoic acid <=> Succinate semialdehyde. 4-Hydroxybutanoic acid + NAD+ <=> Succinate semialdehyde + NADH + H+ (R01644, EC 1.1.1.61). Catalysed by 4-hydroxybutyrate dehydrogenase: F3K33_25345.
Vinylacetyl-CoA <=> Crotonoyl-CoA (R03031, EC 5.3.3.3). Catalysed by 4-hydroxybutyryl-CoA dehydratase / vinylacetyl-CoA-Delta-isomerase: F3K33_10480.
4-Hydroxybutyryl-CoA <=> Crotonoyl-CoA. 4-Hydroxybutyryl-CoA <=> Crotonoyl-CoA + H2O (R10782, EC 4.2.1.120). Catalysed by 4-hydroxybutyryl-CoA dehydratase / vinylacetyl-CoA-Delta-isomerase: F3K33_10480.
meso-2,3-Butanediol <=> (S)-Acetoin. meso-2,3-Butanediol + NAD+ <=> (S)-Acetoin + NADH + H+ (R10504, EC 1.1.1.-). Catalysed by (R,R)-butanediol dehydrogenase / meso-butanediol dehydrogenase / diacetyl reductase: F3K33_07610.
